Organism: Streptococcus varani. Proteins placed by automatic annotation (unreviewed entries).

Member: phosphate propanoyltransferase (EC 2.3.1.222). Genes: pduL (BN1356_01935, A0A0E4H4W4)
  propanoyl-CoA + phosphate = propanoyl phosphate + CoA [RHEA:28046]

Pathway: 1,2-propanediol degradation (polyol metabolism) in Streptococcus varani.
